MapMan bin: Protein biosynthesis > ribosome biogenesis > large ribosomal subunit (LSU) > LSU processome > pre-60S ribosomal subunit nuclear assembly > regulatory GTPase (NUG2)
Species: Saccharum spontaneum
Database: MapMan bin assignment (PLAZA 5.0)
Identifier: 17.1.2.2.1.15
Parent bin: Protein biosynthesis > ribosome biogenesis > large ribosomal subunit (LSU) > LSU processome > pre-60S ribosomal subunit nuclear assembly

Genes assigned to this bin (2):
- Sspon.01G0039410-1B
- Sspon.01G0039410-2D
